A KEGG organism pathway
Organism: Hymenobacter monticola (Prokaryotes > Bacteria > Bacteroidota > Hymenobacter)
The steps and any description are KEGG's general ones. This genome's genes are matched to them by orthology.

## Genes
  MTP16_05865: TolC family protein [K12340]
  MTP16_07010: TolC family protein [K12340]
  MTP16_07355: TolC family protein [K12340]
  MTP16_11155: TolC family protein [K12340]
  MTP16_12590: TolC family protein [K12340]
  MTP16_17825: TolC family protein [K12340]
  MTP16_23965: TolC family protein [K12340]
  secDF (MTP16_03790): protein translocase subunit SecDF [K12257]
  secE (MTP16_02355): preprotein translocase subunit SecE [K03073]
  secG (MTP16_19170): preprotein translocase subunit SecG [K03075]
  secY (MTP16_02155): preprotein translocase subunit SecY [K03076]
  yajC (MTP16_06600): preprotein translocase subunit YajC [K03210]
  yidC (MTP16_22655): membrane protein insertase YidC [K03217]
  secA (MTP16_01940): preprotein translocase subunit SecA [K03070; EC 7.4.2.8]
  ftsY (MTP16_02690): signal recognition particle-docking protein FtsY [K03110]
  ffh (MTP16_20120): signal recognition particle protein [K03106; EC 3.6.5.4]
  tatC (MTP16_05515): twin-arginine translocase subunit TatC [K03118]

Name of this pathway: Bacterial secretion system - Hymenobacter monticola
KEGG pathway hmt03070
Class: Environmental Information Processing > Membrane transport
